Pathway: mRNA surveillance pathway - Vigna unguiculata (cowpea)
KEGG pathway vun03015
Organism: Vigna unguiculata (cowpea) (Eukaryotes > Plants > Eudicots > Pea family)
The steps and any description are KEGG's general ones. This genome's genes are matched to them by orthology.
Class: Genetic Information Processing > Translation

Interactions and regulation (reference wiring, genes placed by orthology):
* Key: -> activation, -| inhibition, => induced expression, =| repressed expression, --- binding, -+- dissociation, ..> indirect effect, -/- lost interaction, ... state change.
* ABH1 --- CBP20
* CFIM-25/114186862 [NUDT21] --- 114186826 [CPSF6_7]/114186944 [CPSF6_7]
* CLPS3 --- 114182149 [PCF11] group (114182149 [PCF11], 114182162 [PCF11], 114191040 [PCF11], 114191417 [PCF11], 114192792 [PCF11])
* the complex of CPSF73-I + CPSF100 + CPSF160 + CPSF30 group (CPSF30, 114171935 [CPSF4], 114184593 [CPSF4], 114190061 [CPSF4], 114193922 [CPSF4]) --- the complex of FY + 114175586 [WDR82]/114184866 [WDR82] + TOPP3 group (TOPP3, TOPP9, TOPP4, 114174295 [PPP1C], 114187633 [PPP1C], 114190960 [PPP1C], 114190982 [PPP1C], 114191902 [PPP1C]) + 114181131 [SSU72]
* ESP4/114196073 [SYMPK] --- the complex of 114164311 [CSTF1] + CSTF64 + CSTF77
* 114164560 [MSI] group (114164560 [MSI], 114173586 [MSI], 114189242 [MSI], 114190378 [MSI], 114194053 [MSI], 114194378 [MSI]) --- PAB7 group (PAB7, 114178907 [PABPC], 114182506 [PABPC], 114189476 [PABPC], 114193900 [PABPC])
* 114181771 [ETF1]/114181828 [ETF1]/114191709 [ETF1] --- the complex of 114162570 [UPF2] + UPF3/114187755 [UPF3]
* the complex of 114162570 [UPF2] + UPF3/114187755 [UPF3] --- 114178399 [ERF3]
* 114178399 [ERF3] --- PAB7 group
* 114169335 [SMG1] --- FASS group (FASS, 114173814 [PPP2C], 114178282 [PPP2C], 114178946 [PPP2C], 114191768 [PPP2C], 114194131 [PPP2C], 114187731 [PPP2R3], 114191629 [PPP2R3], 114192752 [PPP2R3], 114163807 [PPP2R5], 114164548 [PPP2R5], 114178076 [PPP2R5], 114180974 [PPP2R5], 114183491 [PPP2R5], 114184986 [PPP2R5], 114190163 [PPP2R5], 114190646 [PPP2R5], 114190895 [PPP2R5], 114193867 [PPP2R5], 114194457 [PPP2R5]); SMG7/114193987 [SMG7]
* 114177607 [HBS1] --- PEL1

Genes:
* ABH1 (114184971): nuclear cap-binding protein subunit 1 [K12882]
* CBP20 (114183033): nuclear cap-binding protein subunit 2 [K12883]
* UPF3 (114181268): LOW QUALITY PROTEIN: regulator of nonsense transcripts UPF3-like [K14328]
* 114187755: regulator of nonsense transcripts UPF3-like isoform X1 [K14328]
* Y14 (114173816): RNA-binding protein Y14 [K12876]
* 114165059: protein mago nashi homolog [K12877]
* 114187136: protein mago nashi homolog [K12877]
* EIF4A-III (114163956): eukaryotic initiation factor 4A-3 [K13025; EC 5.6.2.7]
* SAP18 (114165731): histone deacetylase complex subunit SAP18 [K14324]
* 114178967: pinin-like [K13114]
* 114188776: pinin [K13114]
* 114175829: apoptotic chromatin condensation inducer in the nucleus [K12875]
* SR45 (114186226): serine/arginine-rich splicing factor SR45 [K14325]
* 114184140: THO complex subunit 4B-like [K12881]
* 114184878: THO complex subunit 4A [K12881]
* ALY4 (114185115): THO complex subunit 4D [K12881]
* LOS4 (114182423): DEAD-box ATP-dependent RNA helicase 38 [K18655; EC 5.6.2.7]
* GLE1 (114195843): protein GLE1 isoform X1 [K18723]
* 114162444: DEAD-box ATP-dependent RNA helicase 56-like isoform X1 [K12812; EC 5.6.2.7]
* 114166673: DEAD-box ATP-dependent RNA helicase 56 isoform X1 [K12812; EC 5.6.2.7]
* 114195616: DEAD-box ATP-dependent RNA helicase 56-like [K12812; EC 5.6.2.7]
* PYM (114176225): partner of Y14 and mago [K14294]
* 114169241: serine/arginine repetitive matrix protein 1 [K13171]
* 114166056: mRNA-capping enzyme [K13917; EC 2.7.7.50, 3.6.1.74]
* 114170737: mRNA cap guanine-N7 methyltransferase 1 [K00565; EC 2.1.1.56]
* 114196267: mRNA cap guanine-N7 methyltransferase 2 [K00565; EC 2.1.1.56]
* 114187555: transcription initiation factor TFIID subunit 15b isoform X1 [K13098]
* 114195227: transcription initiation factor TFIID subunit 15b-like [K13098]
* 114176241: polyadenylate-binding protein 2 isoform X1 [K14396]
* 114177529: polyadenylate-binding protein 2-like isoform X1 [K14396]
* 114188700: polyadenylate-binding protein 2-like [K14396]
* PABN1 (114192821): polyadenylate-binding protein 1 [K14396]
* CFIM-25 (114162490): pre-mRNA cleavage factor Im 25 kDa subunit 1 isoform X1 [K14397]
* 114186862: pre-mRNA cleavage factor Im 25 kDa subunit 2 [K14397]
* 114186826: cleavage and polyadenylation specificity factor subunit CG7185 [K14398]
* 114186944: uncharacterized protein LOC114186944 [K14398]
* NPAP (114162560): nuclear poly(A) polymerase 4 isoform X1 [K14376; EC 2.7.7.19]
* 114166212: nuclear poly(A) polymerase 4-like isoform X1 [K14376; EC 2.7.7.19]
* PAPS1 (114181832): nuclear poly(A) polymerase 1 [K14376; EC 2.7.7.19]
* PAPS3 (114187362): nuclear poly(A) polymerase 3 isoform X1 [K14376; EC 2.7.7.19]
* CLPS3 (114191005): protein CLP1 homolog [K14399; EC 2.7.1.78]
* 114182149: uncharacterized protein LOC114182149 isoform X1 [K14400]
* 114182162: uncharacterized protein LOC114182162 isoform X1 [K14400]
* 114191040: polyadenylation and cleavage factor homolog 4-like [K14400]
* 114191417: polyadenylation and cleavage factor homolog 4-like [K14400]
* 114192792: polyadenylation and cleavage factor homolog 4-like [K14400]
* CPSF160 (114181786): cleavage and polyadenylation specificity factor subunit 1 isoform X1 [K14401]
* CPSF100 (114182335): cleavage and polyadenylation specificity factor subunit 2 [K14402]
* CPSF73-I (114187067): cleavage and polyadenylation specificity factor subunit 3-I [K14403; EC 3.1.27.-]
* 114171935: uncharacterized protein LOC114171935 [K14404]
* 114184593: uncharacterized protein LOC114184593 isoform X1 [K14404]
* CPSF30 (114187743): 30-kDa cleavage and polyadenylation specificity factor 30 [K14404]
* 114190061: uncharacterized protein LOC114190061 [K14404]
* 114193922: uncharacterized protein LOC114193922 [K14404]
* FY (114169692): flowering time control protein FY [K15542]
* 114175586: protein ANTHESIS POMOTING FACTOR 1 isoform X1 [K14962]
* 114184866: protein ANTHESIS POMOTING FACTOR 1 [K14962]
* 114174295: serine/threonine-protein phosphatase PP1-like [K06269; EC 3.1.3.16]
* TOPP3 (114178437): serine/threonine-protein phosphatase PP1 [K06269; EC 3.1.3.16]
* 114187633: serine/threonine-protein phosphatase PP1-like [K06269; EC 3.1.3.16]
* TOPP9 (114188122): serine/threonine-protein phosphatase PP1 isoform X1 [K06269; EC 3.1.3.16]
* 114190960: serine/threonine-protein phosphatase PP1-like [K06269; EC 3.1.3.16]
* 114190982: serine/threonine-protein phosphatase PP1-like isoform X1 [K06269; EC 3.1.3.16]
* 114191902: serine/threonine-protein phosphatase PP1-like isoform X1 [K06269; EC 3.1.3.16]
* TOPP4 (114194487): serine/threonine-protein phosphatase PP1 isozyme 4 [K06269; EC 3.1.3.16]
* 114181131: RNA polymerase II subunit [K15544; EC 3.1.3.16]
* 114164311: cleavage stimulation factor subunit 50 isoform X1 [K14406]
* CSTF64 (114191923): cleavage stimulating factor 64 [K14407]
* CSTF77 (114181952): cleavage stimulation factor subunit 77 isoform X1 [K14408]
* ESP4 (114166221): symplekin isoform X1 [K06100]
* 114196073: uncharacterized protein LOC114196073 [K06100]
* 114164560: LOW QUALITY PROTEIN: RNA-binding protein 1-like [K14411]
* 114173586: RNA-binding protein Musashi homolog 2 [K14411]
* 114189242: heterogeneous nuclear ribonucleoprotein 1-like [K14411]
* 114190378: heterogeneous nuclear ribonucleoprotein 1-like [K14411]
* 114194053: heterogeneous nuclear ribonucleoprotein 1-like [K14411]
* 114194378: heterogeneous nuclear ribonucleoprotein 1 [K14411]
* 114178907: polyadenylate-binding protein 8-like [K13126]
* 114182506: polyadenylate-binding protein 5-like [K13126]
* 114189476: polyadenylate-binding protein 5-like isoform X1 [K13126]
* PAB7 (114190903): polyadenylate-binding protein 7 [K13126]
* 114193900: polyadenylate-binding protein 2-like isoform X1 [K13126]
* 114181771: eukaryotic peptide chain release factor subunit 1-3-like [K03265]
* 114181828: eukaryotic peptide chain release factor subunit 1-3 [K03265]
* 114191709: eukaryotic peptide chain release factor subunit 1-3-like [K03265]
* 114178399: eukaryotic peptide chain release factor GTP-binding subunit ERF3A [K03267]
* 114162570: regulator of nonsense transcripts UPF2 [K14327]
* 114169335: serine/threonine-protein kinase SMG1-like [K08873; EC 2.7.11.1]
* SMG7 (114188683): protein SMG7 [K14409]
* 114193987: protein SMG7-like [K14409]
* 114173814: serine/threonine-protein phosphatase PP2A catalytic subunit [K04382; EC 3.1.3.16]
* 114178282: serine/threonine-protein phosphatase PP2A-2 catalytic subunit [K04382; EC 3.1.3.16]
* 114178946: serine/threonine-protein phosphatase PP2A catalytic subunit [K04382; EC 3.1.3.16]
* 114191768: serine/threonine-protein phosphatase PP2A-4 catalytic subunit-like [K04382; EC 3.1.3.16]
* 114194131: serine/threonine-protein phosphatase PP2A catalytic subunit [K04382; EC 3.1.3.16]
* 114173438: serine/threonine-protein phosphatase 2A 65 kDa regulatory subunit
* 114182322: serine/threonine-protein phosphatase 2A 65 kDa regulatory subunit
* 114192785: serine/threonine-protein phosphatase 2A 65 kDa regulatory subunit
* 114166727: serine/threonine protein phosphatase 2A 55 kDa regulatory subunit
* 114184975: serine/threonine protein phosphatase 2A 55 kDa regulatory subunit
* 114196298: serine/threonine protein phosphatase 2A 55 kDa regulatory subunit
* FASS (114178857): probable serine/threonine-protein phosphatase 2A regulatory subunit B'' subunit TON2 [K11583]
* 114187731: probable serine/threonine protein phosphatase 2A regulatory subunit B''delta [K11583]
* 114191629: serine/threonine protein phosphatase 2A regulatory subunit B''beta-like [K11583]
* 114192752: probable serine/threonine protein phosphatase 2A regulatory subunit B''delta isoform X1 [K11583]
* 114163807: serine/threonine protein phosphatase 2A 57 kDa regulatory subunit B' kappa isoform-like [K11584]
* 114164548: serine/threonine protein phosphatase 2A 57 kDa regulatory subunit B' kappa isoform-like [K11584]
* 114178076: serine/threonine protein phosphatase 2A 57 kDa regulatory subunit B' kappa isoform-like [K11584]
* 114180974: LOW QUALITY PROTEIN: serine/threonine protein phosphatase 2A 57 kDa regulatory subunit B' theta isoform-like [K11584]
* 114183491: serine/threonine protein phosphatase 2A 57 kDa regulatory subunit B' theta isoform-like [K11584]
* 114184986: serine/threonine protein phosphatase 2A 57 kDa regulatory subunit B' beta isoform [K11584]
* 114190163: serine/threonine protein phosphatase 2A 57 kDa regulatory subunit B' beta isoform-like [K11584]
* 114190646: serine/threonine protein phosphatase 2A 57 kDa regulatory subunit B' beta isoform-like isoform X1 [K11584]
* 114190895: serine/threonine protein phosphatase 2A 57 kDa regulatory subunit B' beta isoform-like [K11584]
* 114193867: serine/threonine protein phosphatase 2A 59 kDa regulatory subunit B' gamma isoform isoform X1 [K11584]
* 114194457: serine/threonine protein phosphatase 2A 57 kDa regulatory subunit B' kappa isoform-like [K11584]
* 114177607: elongation factor 1-alpha isoform X1 [K14416]
* PEL1 (114192318): protein PELOTA 1 [K06965]
* PSRP2 (114173782): 30S ribosomal protein 2, chloroplastic [K28431]
